RNA degradation - Rugositalea oryzae
KEGG pathway rhz03018
Organism: Rugositalea oryzae (Prokaryotes > Bacteria > Alphaproteobacteria > Rugositalea)
The steps and any description are KEGG's general ones. This genome's genes are matched to them by orthology.
Class: Genetic Information Processing > Folding, sorting and degradation

Genes:
- RHPLAN_05280: RNA pyrophosphohydrolase [K08311; EC 3.6.1.-]
- RHPLAN_43640: ribonuclease, Rne/Rng family [K08300; EC 3.1.26.12]
- RHPLAN_39480: enolase [K01689; EC 4.2.1.11]
- RHPLAN_01150: polynucleotide phosphorylase/polyadenylase [K00962; EC 2.7.7.8]
- RHPLAN_33840: DEAD/DEAH box helicase [K11927; EC 5.6.2.7]
- RHPLAN_40220: 3'-to-5' exoribonuclease RNase R [K12573; EC 3.1.13.1]
- RHPLAN_65880: DEAD/DEAH box helicase domain protein [K05592; EC 5.6.2.7]
- RHPLAN_25640: ATP-dependent DNA helicase RecQ [K03654; EC 5.6.2.4]
- RHPLAN_02430: Transcription termination factor A33M [K03628]
- RHPLAN_38910: metallo-beta-lactamase family hydrolase [K12574; EC 3.1.-.-]
- RHPLAN_02940: chaperone protein DnaK [K04043]
- RHPLAN_00350: molecular chaperone GroEL [K04077; EC 5.6.1.7]
- RHPLAN_06040: chaperonin GroEL [K04077; EC 5.6.1.7]
- RHPLAN_14500: chaperonin GroEL [K04077; EC 5.6.1.7]
- RHPLAN_32750: chaperonin GroEL [K04077; EC 5.6.1.7]
- RHPLAN_56670: molecular chaperone GroEL [K04077; EC 5.6.1.7]
- RHPLAN_39710: RNA chaperone Hfq [K03666]
- RHPLAN_44510: polyphosphate kinase [K00937; EC 2.7.4.1]
- RHPLAN_31400: polyphosphate kinase 2, PA0141 family [K22468; EC 2.7.4.34]
- RHPLAN_24720: tRNA nucleotidyltransferase [K00970; EC 2.7.7.19]
